Organism: Marchantia polymorpha
Source: MapMan bin assignment (PLAZA 5.0)

Subgroup 1 (1):
Mapoly0031s0083

Subgroup 2 (1):
Mapoly0073s0027

Subgroup 3 (2):
Mapoly0027s0185, Mapoly0124s0024

Subgroup 4 (1):
Mapoly0063s0076

Subgroup 5 (1):
Mapoly0129s0030

Subgroup 6 (1):
Mapoly0251s0001

Subgroup 7 (1):
Mapoly0004s0006

MapMan bin: Protein modification > phosphorylation > CMGC protein kinase superfamily > CDK protein kinase families
Identifier: 18.4.3.1
Parent bin: Protein modification > phosphorylation > CMGC protein kinase superfamily
Child terms with annotated genes: Protein modification > phosphorylation > CMGC protein kinase superfamily > CDK protein kinase families > protein kinase (CDKA) (1); Protein modification > phosphorylation > CMGC protein kinase superfamily > CDK protein kinase families > protein kinase (CDKB) (1); Protein modification > phosphorylation > CMGC protein kinase superfamily > CDK protein kinase families > protein kinase (CDKC) (2); Protein modification > phosphorylation > CMGC protein kinase superfamily > CDK protein kinase families > protein kinase (CDKD/CDK7) (1); Protein modification > phosphorylation > CMGC protein kinase superfamily > CDK protein kinase families > protein kinase (CDKE/CDK8) (1); Protein modification > phosphorylation > CMGC protein kinase superfamily > CDK protein kinase families > protein kinase (CDKG) (1); Protein modification > phosphorylation > CMGC protein kinase superfamily > CDK protein kinase families > protein kinase (CDK9) (1)
